Pathway: Aminoacyl-tRNA biosynthesis - Selenomonas ruminantium subsp. lactilytica
KEGG pathway sri00970
Organism: Selenomonas ruminantium subsp. lactilytica (Prokaryotes > Bacteria > other Bacillota > Selenomonas)
Genes are placed on KEGG's reference pathway by orthology. The organism may not use every step.
Class: Genetic Information Processing > Translation

Reactions:
* L-Tyrosine => L-Tyrosyl-tRNA(Tyr). ATP + L-Tyrosine + tRNA(Tyr) <=> AMP + Diphosphate + L-Tyrosyl-tRNA(Tyr) (R02918, EC 6.1.1.1). Catalysed by tyrosyl-tRNA synthetase: tyrS (SELR_19670).
* L-Alanine => L-Alanyl-tRNA. ATP + L-Alanine + tRNA(Ala) <=> AMP + Diphosphate + L-Alanyl-tRNA (R03038, EC 6.1.1.7). Catalysed by alanyl-tRNA synthetase: alaS (SELR_15260), SELR_pSRC201060.
* L-Arginine => L-Arginyl-tRNA(Arg). ATP + L-Arginine + tRNA(Arg) <=> AMP + Diphosphate + L-Arginyl-tRNA(Arg) (R03646, EC 6.1.1.19). Catalysed by arginyl-tRNA synthetase: argS (SELR_21940).
* L-Asparaginyl-tRNA(Asn) => L-Aspartyl-tRNA(Asn). L-Asparaginyl-tRNA(Asn) + L-Glutamate + Orthophosphate + ADP <=> L-Aspartyl-tRNA(Asn) + L-Glutamine + ATP + H2O (R04212, EC 6.3.5.6). Catalysed by aspartyl-tRNA(Asn)/glutamyl-tRNA(Gln) amidotransferase subunit A: gatA (SELR_20500); aspartyl-tRNA(Asn)/glutamyl-tRNA(Gln) amidotransferase subunit B: gatB (SELR_20490); aspartyl-tRNA(Asn)/glutamyl-tRNA(Gln) amidotransferase subunit C: gatC (SELR_20510).
* L-Cysteine => L-Cysteinyl-tRNA(Cys). ATP + L-Cysteine + tRNA(Cys) <=> AMP + Diphosphate + L-Cysteinyl-tRNA(Cys) (R03650, EC 6.1.1.16). Catalysed by cysteinyl-tRNA synthetase: cysS (SELR_07680).
* L-Glutamine => Glutaminyl-tRNA. ATP + L-Glutamine + tRNA(Gln) <=> AMP + Diphosphate + Glutaminyl-tRNA (R03652, EC 6.1.1.18). Catalysed by glutaminyl-tRNA synthetase: glnS (SELR_21040).
* Glutaminyl-tRNA => L-Glutamyl-tRNA(Gln). Glutaminyl-tRNA + L-Glutamate + Orthophosphate + ADP <=> L-Glutamyl-tRNA(Gln) + L-Glutamine + ATP + H2O (R03905, EC 6.3.5.7). Catalysed by aspartyl-tRNA(Asn)/glutamyl-tRNA(Gln) amidotransferase subunit A: gatA; aspartyl-tRNA(Asn)/glutamyl-tRNA(Gln) amidotransferase subunit B: gatB; aspartyl-tRNA(Asn)/glutamyl-tRNA(Gln) amidotransferase subunit C: gatC.
* Glycine => Glycyl-tRNA(Gly). ATP + Glycine + tRNA(Gly) <=> AMP + Diphosphate + Glycyl-tRNA(Gly) (R03654, EC 6.1.1.14). Catalysed by glycyl-tRNA synthetase alpha chain: glyQ (SELR_05710); glycyl-tRNA synthetase beta chain: glyS (SELR_05720).
* L-Histidine => L-Histidyl-tRNA(His). ATP + L-Histidine + tRNA(His) <=> AMP + Diphosphate + L-Histidyl-tRNA(His) (R03655, EC 6.1.1.21). Catalysed by histidyl-tRNA synthetase: hisS (SELR_09510).
* L-Isoleucine => L-Isoleucyl-tRNA(Ile). ATP + L-Isoleucine + tRNA(Ile) <=> AMP + Diphosphate + L-Isoleucyl-tRNA(Ile) (R03656, EC 6.1.1.5). Catalysed by isoleucyl-tRNA synthetase: ileS (SELR_22870).
* L-Leucine => L-Leucyl-tRNA. ATP + L-Leucine + tRNA(Leu) <=> AMP + Diphosphate + L-Leucyl-tRNA (R03657, EC 6.1.1.4). Catalysed by leucyl-tRNA synthetase: leuS (SELR_20640).
* L-Lysine => L-Lysyl-tRNA. ATP + L-Lysine + tRNA(Lys) <=> AMP + Diphosphate + L-Lysyl-tRNA (R03658, EC 6.1.1.6). Catalysed by lysyl-tRNA synthetase, class II: lysS (SELR_17060).
* L-Methionine => L-Methionyl-tRNA. ATP + L-Methionine + tRNA(Met) <=> AMP + Diphosphate + L-Methionyl-tRNA (R03659, EC 6.1.1.10). Catalysed by methionyl-tRNA synthetase: metG (SELR_01910).
* L-Methionyl-tRNA + 10-Formyltetrahydrofolate <=> Tetrahydrofolate + N-Formylmethionyl-tRNA (R03940, EC 2.1.2.9). Catalysed by methionyl-tRNA formyltransferase: fmt (SELR_17640).
* L-Phenylalanine => L-Phenylalanyl-tRNA(Phe). ATP + L-Phenylalanine + tRNA(Phe) <=> AMP + Diphosphate + L-Phenylalanyl-tRNA(Phe) (R03660, EC 6.1.1.20). Catalysed by phenylalanyl-tRNA synthetase alpha chain: pheS (SELR_09120); phenylalanyl-tRNA synthetase beta chain: pheT (SELR_09130).
* L-Proline => L-Prolyl-tRNA(Pro). ATP + L-Proline + tRNA(Pro) <=> AMP + Diphosphate + L-Prolyl-tRNA(Pro) (R03661, EC 6.1.1.15). Catalysed by prolyl-tRNA synthetase: proS (SELR_06070).
* L-Serine => L-Seryl-tRNA(Ser). ATP + L-Serine + tRNA(Ser) <=> AMP + Diphosphate + L-Seryl-tRNA(Ser) (R03662, EC 6.1.1.11). Catalysed by seryl-tRNA synthetase: serS (SELR_01670).
* L-Threonine => L-Threonyl-tRNA(Thr). ATP + L-Threonine + tRNA(Thr) <=> AMP + Diphosphate + L-Threonyl-tRNA(Thr) (R03663, EC 6.1.1.3). Catalysed by threonyl-tRNA synthetase: thrS (SELR_09230).
* L-Tryptophan => L-Tryptophanyl-tRNA(Trp). ATP + L-Tryptophan + tRNA(Trp) <=> AMP + Diphosphate + L-Tryptophanyl-tRNA(Trp) (R03664, EC 6.1.1.2). Catalysed by tryptophanyl-tRNA synthetase: trpS (SELR_24260).
* L-Valine => L-Valyl-tRNA(Val). ATP + L-Valine + tRNA(Val) <=> AMP + Diphosphate + L-Valyl-tRNA(Val) (R03665, EC 6.1.1.9). Catalysed by valyl-tRNA synthetase: varS (SELR_10360).
* L-Aspartate => L-Aspartyl-tRNA(Asp). tRNA(Asp) + L-Aspartate + ATP <=> L-Aspartyl-tRNA(Asp) + Diphosphate + AMP (R05577, EC 6.1.1.12). Catalysed by aspartyl-tRNA synthetase: aspS (SELR_09520).
* L-Glutamate => L-Glutamyl-tRNA(Glu). tRNA(Glu) + L-Glutamate + ATP <=> L-Glutamyl-tRNA(Glu) + Diphosphate + AMP (R05578, EC 6.1.1.17). Catalysed by glutamyl-tRNA synthetase: gltX (SELR_06170).
* L-Serine => L-Seryl-tRNA(Sec). ATP + L-Serine + tRNA(Sec) <=> AMP + Diphosphate + L-Seryl-tRNA(Sec) (R08218, EC 6.1.1.11). Catalysed by seryl-tRNA synthetase: serS.

Other genes on the map:
* SELR_t0210: tRNA-Ala [K14218]
* SELR_t0010: tRNA-Ala [K14218]
* SELR_t0650: tRNA-Ala [K14218]
* SELR_t0470: tRNA-Ala [K14218]
* SELR_t0430: tRNA-Arg [K14219]
* SELR_t0190: tRNA-Arg [K14219]
* SELR_t0180: tRNA-Arg [K14219]
* SELR_t0250: tRNA-Arg [K14219]
* SELR_t0570: tRNA-Arg [K14219]
* SELR_t0030: tRNA-Asn [K14220]
* SELR_t0510: tRNA-Asn [K14220]
* SELR_t0090: tRNA-Asp [K14221]
* SELR_t0380: tRNA-Asp [K14221]
* SELR_t0600: tRNA-Asp [K14221]
* SELR_t0400: tRNA-Cys [K14222]
* SELR_t0420: tRNA-Cys [K14222]
* SELR_t0520: tRNA-Gln [K14223]
* SELR_t0670: tRNA-Gln [K14223]
* SELR_pSRC4t0010: tRNA-Gln [K14223]
* SELR_t0040: tRNA-Gln [K14223]
* SELR_t0310: tRNA-Glu [K14224]
* SELR_t0060: tRNA-Glu [K14224]
* SELR_t0500: tRNA-Glu [K14224]
* SELR_t0300: tRNA-Glu [K14224]
* SELR_t0410: tRNA-Gly [K14225]
* SELR_t0230: tRNA-Gly [K14225]
* SELR_t0390: tRNA-Gly [K14225]
* SELR_t0220: tRNA-Gly [K14225]
* SELR_t0200: tRNA-Gly [K14225]
* SELR_pSRC4t0020: tRNA-Leu [K14225]
* SELR_t0120: tRNA-Gly [K14225]
* SELR_t0630: tRNA-His [K14226]
* SELR_t0020: tRNA-Ile [K14227]
* SELR_t0640: tRNA-Ile [K14227]
* SELR_t0360: tRNA-Leu [K14228]
* SELR_t0130: tRNA-Leu [K14228]
* SELR_t0140: tRNA-Leu [K14228]
* SELR_t0160: tRNA-Leu [K14228]
* SELR_t0170: tRNA-Leu [K14228]
* SELR_t0450: tRNA-Leu [K14228]
* SELR_t0150: tRNA-Leu [K14228]
* SELR_t0070: tRNA-Lys [K14229]
* SELR_t0370: tRNA-Lys [K14229]
* SELR_t0050: tRNA-Lys [K14229]
* SELR_t0240: tRNA-Met [K14230]
* SELR_t0350: tRNA-Met [K14230]
* SELR_t0290: tRNA-Met [K14230]
* SELR_t0320: tRNA-Met [K14230]
* SELR_t0330: tRNA-Met [K14230]
* SELR_t0100: tRNA-Phe [K14231]
* SELR_t0590: tRNA-Phe [K14231]
* SELR_t0580: tRNA-Pro [K14232]
* SELR_t0440: tRNA-Pro [K14232]
* SELR_t0460: tRNA-Pro [K14232]
* SELR_t0480: tRNA-Pro [K14232]
* SELR_t0270: tRNA-Ser [K14233]
* SELR_t0530: tRNA-Ser [K14233]
* SELR_t0540: tRNA-Ser [K14233]
* SELR_t0610: tRNA-Ser [K14233]
* SELR_t0660: tRNA-Ser [K14233]
* SELR_t0110: tRNA-Thr [K14234]
* SELR_t0340: tRNA-Thr [K14234]
* SELR_t0550: tRNA-Thr [K14234]
* SELR_t0560: tRNA-Thr [K14234]
* SELR_t0620: tRNA-Trp [K14235]
* SELR_t0260: tRNA-Tyr [K14236]
* SELR_t0280: tRNA-Tyr [K14236]
* SELR_pSRC4t0030: tRNA-Tyr [K14236]
* SELR_t0080: tRNA-Val [K14237]
* SELR_t0690: tRNA-Val [K14237]
* SELR_t0490: tRNA-Val [K14237]
* SELR_t0680: tRNA-Val [K14237]

Compounds on the reference map, across all species:
L-Glutamate; Glycine; L-Alanine; L-Lysine; L-Aspartate; L-Arginine; L-Glutamine; L-Serine; L-Methionine; L-Tryptophan; L-Phenylalanine; L-Tyrosine; L-Cysteine; Tetrahydrofolate; L-Leucine; L-Histidine; L-Proline; L-Asparagine; L-Valine; L-Threonine; 10-Formyltetrahydrofolate; L-Isoleucine; L-Alanyl-tRNA; O-Phospho-L-serine; L-Lysyl-tRNA; L-Leucyl-tRNA; L-Arginyl-tRNA(Arg); Glutaminyl-tRNA; Glycyl-tRNA(Gly); L-Methionyl-tRNA; L-Seryl-tRNA(Ser); L-Valyl-tRNA(Val); L-Prolyl-tRNA(Pro); L-Tyrosyl-tRNA(Tyr); L-Aspartyl-tRNA(Asp); L-Glutamyl-tRNA(Glu); L-Histidyl-tRNA(His); L-Threonyl-tRNA(Thr); L-Cysteinyl-tRNA(Cys); L-Isoleucyl-tRNA(Ile); N-Formylmethionyl-tRNA; L-Asparaginyl-tRNA(Asn); L-Phenylalanyl-tRNA(Phe); L-Tryptophanyl-tRNA(Trp); L-Glutamyl-tRNA(Gln); L-Aspartyl-tRNA(Asn); L-Seryl-tRNA(Sec); L-Selenocysteinyl-tRNA(Sec); L-Pyrrolysine; O-Phosphoseryl-tRNA(Sec); O-Phosphoseryl-tRNA(Cys); L-Pyrrolysyl-tRNA(Pyl)
